# Fatty acid degradation - Pseudomonas nitroreducens
KEGG pathway pnt00071
Organism: Pseudomonas nitroreducens (Prokaryotes > Bacteria > other Gammaproteobacteria > Pseudomonas)
Projected from a reference pathway through KEGG orthologs, so not all of it need apply to this organism.
Class: Metabolism > Lipid metabolism

beta-Oxidation (module M00087, complete in this genome):
Step 1: Palmitoyl-CoA => trans-Hexadec-2-enoyl-CoA. Palmitoyl-CoA + FAD <=> trans-Hexadec-2-enoyl-CoA + FADH2 (R01279, EC 1.3.8.7, 1.3.8.8, 1.3.99.-). Catalysed by acyl-CoA dehydrogenase: G5B91_13265, G5B91_15085, G5B91_16305, G5B91_20450, G5B91_27550, G5B91_27605, G5B91_29660, G5B91_32215; long-chain-acyl-CoA dehydrogenase: G5B91_05990, G5B91_15030, G5B91_24895; acyl-CoA dehydrogenase: G5B91_20725.
Step 2: trans-Hexadec-2-enoyl-CoA <=> (S)-3-Hydroxyhexadecanoyl-CoA. (S)-3-Hydroxyhexadecanoyl-CoA <=> trans-Hexadec-2-enoyl-CoA + H2O (R04738, EC 4.2.1.17). Catalysed by enoyl-CoA hydratase: G5B91_15675, G5B91_17185; 3-hydroxyacyl-CoA dehydrogenase / enoyl-CoA hydratase / 3-hydroxybutyryl-CoA epimerase: G5B91_11705; 3-hydroxyacyl-CoA dehydrogenase / enoyl-CoA hydratase / 3-hydroxybutyryl-CoA epimerase / enoyl-CoA isomerase: fadB (G5B91_22025).
Step 3: (S)-3-Hydroxyhexadecanoyl-CoA <=> 3-Oxopalmitoyl-CoA. (S)-3-Hydroxyhexadecanoyl-CoA + NAD+ <=> 3-Oxopalmitoyl-CoA + NADH + H+ (R04737, EC 1.1.1.35). Catalysed by 3-hydroxyacyl-CoA dehydrogenase / enoyl-CoA hydratase / 3-hydroxybutyryl-CoA epimerase: G5B91_11705; 3-hydroxyacyl-CoA dehydrogenase / enoyl-CoA hydratase / 3-hydroxybutyryl-CoA epimerase / enoyl-CoA isomerase: fadB; 3-hydroxyacyl-CoA dehydrogenase: G5B91_00365, G5B91_06915.
Step 4: 3-Oxopalmitoyl-CoA <=> Tetradecanoyl-CoA + Acetyl-CoA. Tetradecanoyl-CoA + Acetyl-CoA <=> CoA + 3-Oxopalmitoyl-CoA (R03991, EC 2.3.1.16). Catalysed by acetyl-CoA acyltransferase: G5B91_06910, G5B91_09780, fadA (G5B91_22020), G5B91_27325.
Step 5: Tetradecanoyl-CoA => trans-Tetradec-2-enoyl-CoA. Tetradecanoyl-CoA + FAD <=> trans-Tetradec-2-enoyl-CoA + FADH2 (R03990, EC 1.3.8.7, 1.3.8.8, 1.3.99.-). Catalysed by acyl-CoA dehydrogenase: G5B91_13265, G5B91_15085, G5B91_16305, G5B91_20450, G5B91_27550, G5B91_27605, G5B91_29660, G5B91_32215; long-chain-acyl-CoA dehydrogenase: G5B91_05990, G5B91_15030, G5B91_24895; acyl-CoA dehydrogenase: G5B91_20725.
Step 6: trans-Tetradec-2-enoyl-CoA <=> (S)-3-Hydroxytetradecanoyl-CoA. (S)-3-Hydroxytetradecanoyl-CoA <=> trans-Tetradec-2-enoyl-CoA + H2O (R04740, EC 4.2.1.17). Catalysed by enoyl-CoA hydratase: G5B91_15675, G5B91_17185; 3-hydroxyacyl-CoA dehydrogenase / enoyl-CoA hydratase / 3-hydroxybutyryl-CoA epimerase: G5B91_11705; 3-hydroxyacyl-CoA dehydrogenase / enoyl-CoA hydratase / 3-hydroxybutyryl-CoA epimerase / enoyl-CoA isomerase: fadB.
Step 7: (S)-3-Hydroxytetradecanoyl-CoA <=> 3-Oxotetradecanoyl-CoA. (S)-3-Hydroxytetradecanoyl-CoA + NAD+ <=> 3-Oxotetradecanoyl-CoA + NADH (R04739, EC 1.1.1.35). Catalysed by 3-hydroxyacyl-CoA dehydrogenase / enoyl-CoA hydratase / 3-hydroxybutyryl-CoA epimerase: G5B91_11705; 3-hydroxyacyl-CoA dehydrogenase / enoyl-CoA hydratase / 3-hydroxybutyryl-CoA epimerase / enoyl-CoA isomerase: fadB; 3-hydroxyacyl-CoA dehydrogenase: G5B91_00365, G5B91_06915.
Step 8: 3-Oxotetradecanoyl-CoA <=> Lauroyl-CoA + Acetyl-CoA. Lauroyl-CoA + Acetyl-CoA <=> CoA + 3-Oxotetradecanoyl-CoA (R03858, EC 2.3.1.16). Catalysed by acetyl-CoA acyltransferase: G5B91_06910, G5B91_09780, fadA, G5B91_27325.
Step 9: Lauroyl-CoA => 2-trans-Dodecenoyl-CoA. Lauroyl-CoA + FAD <=> 2-trans-Dodecenoyl-CoA + FADH2 (R03857, EC 1.3.8.7, 1.3.8.8, 1.3.99.-). Catalysed by acyl-CoA dehydrogenase: G5B91_13265, G5B91_15085, G5B91_16305, G5B91_20450, G5B91_27550, G5B91_27605, G5B91_29660, G5B91_32215; long-chain-acyl-CoA dehydrogenase: G5B91_05990, G5B91_15030, G5B91_24895; acyl-CoA dehydrogenase: G5B91_20725.
Step 10: 2-trans-Dodecenoyl-CoA <=> (S)-3-Hydroxydodecanoyl-CoA. (S)-3-Hydroxydodecanoyl-CoA <=> 2-trans-Dodecenoyl-CoA + H2O (R04170, EC 4.2.1.17). Catalysed by enoyl-CoA hydratase: G5B91_15675, G5B91_17185; 3-hydroxyacyl-CoA dehydrogenase / enoyl-CoA hydratase / 3-hydroxybutyryl-CoA epimerase: G5B91_11705; 3-hydroxyacyl-CoA dehydrogenase / enoyl-CoA hydratase / 3-hydroxybutyryl-CoA epimerase / enoyl-CoA isomerase: fadB.
Step 11: (S)-3-Hydroxydodecanoyl-CoA <=> 3-Oxododecanoyl-CoA. (S)-3-Hydroxydodecanoyl-CoA + NAD+ <=> 3-Oxododecanoyl-CoA + NADH + H+ (R04741, EC 1.1.1.35). Catalysed by 3-hydroxyacyl-CoA dehydrogenase / enoyl-CoA hydratase / 3-hydroxybutyryl-CoA epimerase: G5B91_11705; 3-hydroxyacyl-CoA dehydrogenase / enoyl-CoA hydratase / 3-hydroxybutyryl-CoA epimerase / enoyl-CoA isomerase: fadB; 3-hydroxyacyl-CoA dehydrogenase: G5B91_00365, G5B91_06915.
Step 12: 3-Oxododecanoyl-CoA <=> Decanoyl-CoA + Acetyl-CoA. Decanoyl-CoA + Acetyl-CoA <=> CoA + 3-Oxododecanoyl-CoA (R04742, EC 2.3.1.16). Catalysed by acetyl-CoA acyltransferase: G5B91_06910, G5B91_09780, fadA, G5B91_27325.
Step 13: Decanoyl-CoA => trans-Dec-2-enoyl-CoA. Decanoyl-CoA + FAD <=> trans-Dec-2-enoyl-CoA + FADH2 (R04754, EC 1.3.8.7, 1.3.8.8, 1.3.99.-). Catalysed by acyl-CoA dehydrogenase: G5B91_13265, G5B91_15085, G5B91_16305, G5B91_20450, G5B91_27550, G5B91_27605, G5B91_29660, G5B91_32215; long-chain-acyl-CoA dehydrogenase: G5B91_05990, G5B91_15030, G5B91_24895; acyl-CoA dehydrogenase: G5B91_20725.
Step 14: trans-Dec-2-enoyl-CoA <=> (S)-Hydroxydecanoyl-CoA. (S)-Hydroxydecanoyl-CoA <=> trans-Dec-2-enoyl-CoA + H2O (R04744, EC 4.2.1.17). Catalysed by enoyl-CoA hydratase: G5B91_15675, G5B91_17185; 3-hydroxyacyl-CoA dehydrogenase / enoyl-CoA hydratase / 3-hydroxybutyryl-CoA epimerase: G5B91_11705; 3-hydroxyacyl-CoA dehydrogenase / enoyl-CoA hydratase / 3-hydroxybutyryl-CoA epimerase / enoyl-CoA isomerase: fadB.
Step 15: (S)-Hydroxydecanoyl-CoA <=> 3-Oxodecanoyl-CoA. (S)-Hydroxydecanoyl-CoA + NAD+ <=> 3-Oxodecanoyl-CoA + NADH + H+ (R04743, EC 1.1.1.35). Catalysed by 3-hydroxyacyl-CoA dehydrogenase: G5B91_00365, G5B91_06915.
Step 16: 3-Oxodecanoyl-CoA <=> Octanoyl-CoA + Acetyl-CoA. Octanoyl-CoA + Acetyl-CoA <=> CoA + 3-Oxodecanoyl-CoA (R03778, EC 2.3.1.16). Catalysed by acetyl-CoA acyltransferase: G5B91_06910, G5B91_09780, fadA, G5B91_27325.
Step 17: Octanoyl-CoA => trans-Oct-2-enoyl-CoA. Octanoyl-CoA + FAD <=> trans-Oct-2-enoyl-CoA + FADH2 (R03777, EC 1.3.8.7, 1.3.8.8, 1.3.99.-). Catalysed by acyl-CoA dehydrogenase: G5B91_13265, G5B91_15085, G5B91_16305, G5B91_20450, G5B91_27550, G5B91_27605, G5B91_29660, G5B91_32215; long-chain-acyl-CoA dehydrogenase: G5B91_05990, G5B91_15030, G5B91_24895; acyl-CoA dehydrogenase: G5B91_20725.
Step 18: trans-Oct-2-enoyl-CoA <=> (S)-3-Hydroxyoctanoyl-CoA. (S)-3-Hydroxyoctanoyl-CoA <=> trans-Oct-2-enoyl-CoA + H2O (R04746, EC 4.2.1.17). Catalysed by enoyl-CoA hydratase: G5B91_15675, G5B91_17185; 3-hydroxyacyl-CoA dehydrogenase / enoyl-CoA hydratase / 3-hydroxybutyryl-CoA epimerase: G5B91_11705; 3-hydroxyacyl-CoA dehydrogenase / enoyl-CoA hydratase / 3-hydroxybutyryl-CoA epimerase / enoyl-CoA isomerase: fadB.
Step 19: (S)-3-Hydroxyoctanoyl-CoA <=> 3-Oxooctanoyl-CoA. (S)-3-Hydroxyoctanoyl-CoA + NAD+ <=> 3-Oxooctanoyl-CoA + NADH + H+ (R04745, EC 1.1.1.35). Catalysed by 3-hydroxyacyl-CoA dehydrogenase / enoyl-CoA hydratase / 3-hydroxybutyryl-CoA epimerase: G5B91_11705; 3-hydroxyacyl-CoA dehydrogenase / enoyl-CoA hydratase / 3-hydroxybutyryl-CoA epimerase / enoyl-CoA isomerase: fadB; 3-hydroxyacyl-CoA dehydrogenase: G5B91_00365, G5B91_06915.
Step 20: 3-Oxooctanoyl-CoA <=> Hexanoyl-CoA + Acetyl-CoA. Hexanoyl-CoA + Acetyl-CoA <=> CoA + 3-Oxooctanoyl-CoA (R04747, EC 2.3.1.16). Catalysed by acetyl-CoA acyltransferase: G5B91_06910, G5B91_09780, fadA, G5B91_27325.
Step 21: Hexanoyl-CoA => trans-Hex-2-enoyl-CoA. Hexanoyl-CoA + FAD <=> trans-Hex-2-enoyl-CoA + FADH2 (R04751, EC 1.3.8.1, 1.3.8.7, 1.3.8.8, 1.3.99.-). Catalysed by butyryl-CoA dehydrogenase: G5B91_13255; acyl-CoA dehydrogenase: G5B91_13265, G5B91_15085, G5B91_16305, G5B91_20450, G5B91_27550, G5B91_27605, G5B91_29660, G5B91_32215; long-chain-acyl-CoA dehydrogenase: G5B91_05990, G5B91_15030, G5B91_24895; acyl-CoA dehydrogenase: G5B91_20725.
Step 22: trans-Hex-2-enoyl-CoA <=> (S)-Hydroxyhexanoyl-CoA. (S)-Hydroxyhexanoyl-CoA <=> trans-Hex-2-enoyl-CoA + H2O (R04749, EC 4.2.1.17). Catalysed by enoyl-CoA hydratase: G5B91_15675, G5B91_17185; 3-hydroxyacyl-CoA dehydrogenase / enoyl-CoA hydratase / 3-hydroxybutyryl-CoA epimerase: G5B91_11705; 3-hydroxyacyl-CoA dehydrogenase / enoyl-CoA hydratase / 3-hydroxybutyryl-CoA epimerase / enoyl-CoA isomerase: fadB.
Step 23: (S)-Hydroxyhexanoyl-CoA <=> 3-Oxohexanoyl-CoA. (S)-Hydroxyhexanoyl-CoA + NAD+ <=> 3-Oxohexanoyl-CoA + NADH + H+ (R04748, EC 1.1.1.35). Catalysed by 3-hydroxyacyl-CoA dehydrogenase / enoyl-CoA hydratase / 3-hydroxybutyryl-CoA epimerase: G5B91_11705; 3-hydroxyacyl-CoA dehydrogenase / enoyl-CoA hydratase / 3-hydroxybutyryl-CoA epimerase / enoyl-CoA isomerase: fadB; 3-hydroxyacyl-CoA dehydrogenase: G5B91_00365, G5B91_06915.
Step 24: 3-Oxohexanoyl-CoA <=> Butanoyl-CoA + Acetyl-CoA. Acetyl-CoA + Butanoyl-CoA <=> CoA + 3-Oxohexanoyl-CoA (R01177, EC 2.3.1.16, 2.3.1.9). Catalysed by acetyl-CoA C-acetyltransferase: G5B91_07220, G5B91_11700, G5B91_13250, G5B91_15050, G5B91_17125, G5B91_26620, G5B91_28055, G5B91_28660, G5B91_06910, G5B91_27325; acetyl-CoA acyltransferase: G5B91_06910, G5B91_09780, fadA, G5B91_27325.
Step 25: Butanoyl-CoA => Crotonoyl-CoA. Butanoyl-CoA + FAD <=> FADH2 + Crotonoyl-CoA (R01175, EC 1.3.8.1, 1.3.8.7, 1.3.99.-). Catalysed by butyryl-CoA dehydrogenase: G5B91_13255; acyl-CoA dehydrogenase: G5B91_13265, G5B91_15085, G5B91_16305, G5B91_20450, G5B91_27550, G5B91_27605, G5B91_29660, G5B91_32215; acyl-CoA dehydrogenase: G5B91_20725.
Step 26: Crotonoyl-CoA <=> (S)-3-Hydroxybutanoyl-CoA. (S)-3-Hydroxybutanoyl-CoA <=> Crotonoyl-CoA + H2O (R03026, EC 4.2.1.17). Catalysed by enoyl-CoA hydratase: G5B91_15675, G5B91_17185; 3-hydroxyacyl-CoA dehydrogenase / enoyl-CoA hydratase / 3-hydroxybutyryl-CoA epimerase: G5B91_11705; 3-hydroxyacyl-CoA dehydrogenase / enoyl-CoA hydratase / 3-hydroxybutyryl-CoA epimerase / enoyl-CoA isomerase: fadB.
Step 27: (S)-3-Hydroxybutanoyl-CoA <=> Acetoacetyl-CoA. (S)-3-Hydroxybutanoyl-CoA + NAD+ <=> Acetoacetyl-CoA + NADH + H+ (R01975, EC 1.1.1.35). Catalysed by 3-hydroxyacyl-CoA dehydrogenase / enoyl-CoA hydratase / 3-hydroxybutyryl-CoA epimerase: G5B91_11705; 3-hydroxyacyl-CoA dehydrogenase / enoyl-CoA hydratase / 3-hydroxybutyryl-CoA epimerase / enoyl-CoA isomerase: fadB; 3-hydroxyacyl-CoA dehydrogenase: G5B91_00365, G5B91_06915.
Step 28: Acetoacetyl-CoA <=> Acetyl-CoA. 2 Acetyl-CoA <=> CoA + Acetoacetyl-CoA (R00238, EC 2.3.1.16, 2.3.1.9). Catalysed by acetyl-CoA C-acetyltransferase: G5B91_07220, G5B91_11700, G5B91_13250, G5B91_15050, G5B91_17125, G5B91_26620, G5B91_28055, G5B91_28660, G5B91_06910, G5B91_27325; acetyl-CoA acyltransferase: G5B91_06910, G5B91_09780, fadA, G5B91_27325.

Further reactions:
- Hexadecanoic acid <=> Palmitoyl-CoA. ATP + Hexadecanoic acid + CoA <=> AMP + Palmitoyl-CoA + Diphosphate (R01280, EC 6.2.1.3). Catalysed by long-chain-fatty-acid---CoA ligase: G5B91_00345, G5B91_11300, G5B91_15090, G5B91_24995, G5B91_25005.
- (S)-3-Hydroxybutanoyl-CoA <=> (R)-3-Hydroxybutanoyl-CoA (R03276, EC 5.1.2.3). Catalysed by 3-hydroxyacyl-CoA dehydrogenase / enoyl-CoA hydratase / 3-hydroxybutyryl-CoA epimerase: G5B91_11705; 3-hydroxyacyl-CoA dehydrogenase / enoyl-CoA hydratase / 3-hydroxybutyryl-CoA epimerase / enoyl-CoA isomerase: fadB.
- Glutaryl-CoA => Crotonoyl-CoA. Glutaryl-CoA + FAD <=> FADH2 + Crotonoyl-CoA + CO2 (R02487, EC 1.3.8.6). Catalysed by glutaryl-CoA dehydrogenase: G5B91_30055.
- cis,cis-3,6-Dodecadienoyl-CoA <=> trans,cis-Lauro-2,6-dienoyl-CoA (R04756, EC 5.3.3.8). Catalysed by 3-hydroxyacyl-CoA dehydrogenase / enoyl-CoA hydratase / 3-hydroxybutyryl-CoA epimerase / enoyl-CoA isomerase: fadB.
- Primary alcohol <=> Aldehyde. Primary alcohol + NAD+ <=> Aldehyde + NADH + H+ (R00623, EC 1.1.1.1). Catalysed by S-(hydroxymethyl)glutathione dehydrogenase / alcohol dehydrogenase: G5B91_09445, G5B91_15125, G5B91_21180; alcohol dehydrogenase, propanol-preferring: adhP (G5B91_31715).
- Aldehyde <=> Fatty acid. Aldehyde + NAD+ + H2O <=> Fatty acid + NADH + H+ (R00631, EC 1.2.1.3). Catalysed by aldehyde dehydrogenase (NAD+): G5B91_06735, G5B91_23065, G5B91_27480, G5B91_32195.
- Fatty acid => omega-Hydroxy fatty acid. Fatty acid + Oxygen + 2 Reduced rubredoxin + 2 H+ <=> omega-Hydroxy fatty acid + 2 Oxidized rubredoxin + H2O (R01347, EC 1.14.15.3). Catalysed by alkane 1-monooxygenase: G5B91_20525.
- Oxidized rubredoxin => Reduced rubredoxin. 2 Reduced rubredoxin + NAD+ + H+ <=> 2 Oxidized rubredoxin + NADH (R02000, EC 1.18.1.1, 1.18.1.3). Catalysed by 3-phenylpropionate/trans-cinnamate dioxygenase ferredoxin reductase component: G5B91_07475, G5B91_27670; rubredoxin---NAD+ reductase: G5B91_04770, G5B91_31530.
- Reduced rubredoxin + Alkane => Primary alcohol + Oxidized rubredoxin. Alkane + 2 Reduced rubredoxin + Oxygen + 2 H+ <=> 2 Oxidized rubredoxin + Primary alcohol + H2O (R02281, EC 1.14.15.3). Catalysed by alkane 1-monooxygenase: G5B91_20525.

Modules complete in this genome:
- beta-Oxidation, acyl-CoA synthesis (M00086)
- beta-Oxidation (M00087)
